Organism: Mus musculus (translated from human by orthology)
Evidence: text mining, prediction, high-throughput screens or automatic expansion of pathway diagrams; not curated as such by hand

Text-mined or predicted regulation:
- Transcription factors without a cited paper, each regulates transcription of [this gene product]: Ctcf, E2f4, Egr1, Ets1, Fos, Foxa1, Prdm14, Stat1, Tal1, Tfap2c [PAZAR, DoRothEA confidence D]

Target: Lsm8
Identifier: Q6ZWM4
Protein name: U6 snRNA-associated Sm-like protein LSm8